L-arabinose degradation via L-ribulose in Candidatus Pantoea floridensis

Class: Carbohydrate degradation. Proteins placed by automatic annotation (unreviewed entries).

Sub-pathway: D-xylulose 5-phosphate from L-arabinose (bacterial route)
Step 1 of 3: L-arabinose isomerase (EC 5.3.1.4). Genes: araA (SAMN06273570_0046, A0A286BLF8)
  beta-L-arabinopyranose = L-ribulose [RHEA:14821]
Step 2 of 3: ribulokinase (EC 2.7.1.16). Genes: araB (SAMN06273570_0045, A0A286BLH0)
  L-ribulose + ATP = L-ribulose 5-phosphate + ADP + H(+) [RHEA:22072]
  D-ribulose + ATP = D-ribulose 5-phosphate + ADP + H(+) [RHEA:17601]
